Metabolic network rhea_STAA8 of Staphylococcus aureus (strain NCTC 8325 / PS 47): one group of reactions.

- phospholipase C: a 1,2-diacyl-sn-glycerol + phosphocholine <=> a 1,2-diacyl-sn-glycero-3-phosphocholine + H2O [generic compartment 1]. Genes: SAOUHSC_02163/SAOUHSC_02240
- protein-tyrosine-phosphatase: L-tyrosyl-[protein] + phosphate <=> rheaG:10137 + H2O [generic compartment 1]. Genes: SAOUHSC_02095 or SAOUHSC_02356
- triacylglycerol lipase: a fatty acid + a diacylglycerol <=> a triacylglycerol + H2O [generic compartment 1]. Genes: SAOUHSC_03006 or SAOUHSC_00300
- D-aminoacyl-tRNA deacylase: a tRNA + a D-alpha-amino acid <=> a D-aminoacyl-tRNA + H2O [generic compartment 1]. Genes: SAOUHSC_01741
- D-aminoacyl-tRNA deacylase: glycyl-tRNA(Ala) + H2O <=> tRNA(Ala) + glycine [generic compartment 1]. Genes: SAOUHSC_01741
- peptidyl-tRNA hydrolase: a tRNA + an N-acyl-L-amino acid <=> an N-acyl-L-alpha-aminoacyl-tRNA + H2O [generic compartment 1]. Genes: SAOUHSC_00475
- fructose-bisphosphatase: beta-D-fructose 6-phosphate + phosphate <=> beta-D-fructose 1,6-bisphosphate + H2O [generic compartment 1]. Genes: SAOUHSC_02822

Group: Hydrolases: acting on ester bonds (EC 3.1)
